EMBL GEMs Sanguibacter gelidistatuariae ISLP 3: Folate Metabolism
Organism: Sanguibacter gelidistatuariae ISLP 3
12 reactions and 8 genes.
The model file names no subsystems; reactions are grouped by the subsystem or pathway that their identifiers have in BiGG, VMH, KEGG or MetaCyc, so a group may be only a fragment of its pathway.

1. Folate reductase, EC 1.5.1.3
   NADPH + Folate -> 7,8-Dihydrofolate + NADP+  (cytosol)
   Genes: WP_093183119.1

2. Glycolaldehyde dehydrogenase, EC 1.2.1.21
   Glycolaldehyde + H2O + NAD+ -> Glycolate + 2 H+ + NADH  (cytosol)

3. 2-amino-4-hydroxy-6-hydroxymethyldihydropteridine diphosphokinase
   ATP + 2 Amino 4 hydroxy 6 hydroxymethyl 7 8 dihydropteridine -> AMP + H+ + 2 Amino 4 hydroxy 6 hydroxymethyl 7 8 dihydropteridine diphosphate  (cytosol)
   Genes: WP_093181728.1

4. Dihydropteroate synthase, EC 2.5.1.15
   4-Aminobenzoate + 2 Amino 4 hydroxy 6 hydroxymethyl 7 8 dihydropteridine diphosphate -> Dihydropteroate + Diphosphate  (cytosol)
   Genes: WP_093181488.1 or WP_093181728.1 or WP_093183266.1

5. Formyltetrahydrofolate deformylase, EC 3.5.1.10
   10-Formyltetrahydrofolate + H2O -> Formate + H+ + 5,6,7,8-Tetrahydrofolate  (cytosol)
   Genes: WP_093182340.1

6. Glycine Cleavage System, EC 2.1.2.10
   Glycine + NAD+ + 5,6,7,8-Tetrahydrofolate -> CO2 + 5,10-Methylenetetrahydrofolate + NADH + Ammonium  (cytosol)
   Genes: WP_093180738.1

7. Methylenetetrahydrofolate dehydrogenase (NADP), EC 1.5.1.5
   5,10-Methylenetetrahydrofolate + NADP+ <-> 5,10-Methenyltetrahydrofolate + NADPH  (cytosol)
   Genes: WP_093182351.1

8. Methenyltetrahydrofolate cyclohydrolase, EC 3.5.4.9
   H2O + 5,10-Methenyltetrahydrofolate <-> 10-Formyltetrahydrofolate + H+  (cytosol)
   Genes: WP_093182351.1

9. Methylenetetrahydrofolate dehydrogenase  NAD, EC 1.5.1.15
   5,10-Methylenetetrahydrofolate + NAD+ -> 5,10-Methenyltetrahydrofolate + NADH  (cytosol)
   Genes: WP_093182351.1

10. 5,10-methylenetetrahydrofolate reductase (NADH), EC 1.5.1.20
   2 H+ + 5,10-Methylenetetrahydrofolate + NADH -> 5-Methyltetrahydrofolate + NAD+  (cytosol)
   Genes: WP_093180725.1

11. 5,10-methylenetetrahydrofolate reductase (NADH), EC 1.5.1.20
   H+ + 5,10-Methylenetetrahydrofolate + NADH -> 5-Methyltetrahydrofolate + NAD+  (cytosol)
   Genes: WP_093180725.1

12. 5 10 methylenetetrahydrofolatereductase  NADPH, EC 1.5.1.20
   2 H+ + 5,10-Methylenetetrahydrofolate + NADPH -> 5-Methyltetrahydrofolate + NADP+  (cytosol)
   Genes: WP_093180725.1